Capsule polysaccharide biosynthesis in Alteromonas confluentis

Class: Capsule biogenesis. Proteins placed by automatic annotation (unreviewed entries).

Member: protein-tyrosine-phosphatase (EC 3.1.3.48). Genes: BFC18_21150 (A0A1E7Z6R7)
  O-phospho-L-tyrosyl-[protein] + H2O = L-tyrosyl-[protein] + phosphate [RHEA:10684]
